One subsystem of AGORA2 Paeniclostridium sordellii CBA7122, a genome-scale metabolic model of Paeniclostridium sordellii CBA7122, version 2.01: 4 reactions and 5 genes.
Reactions are grouped by the subsystem they have in other AGORA2 strains.

1. Adenine Phosphoribosyltransferase, EC 2.4.2.7, 2.4.2.8
   Adenine + 5-Phospho-alpha-D-ribose 1-diphosphate -> AMP + Diphosphate  (cytoplasm)
   Genes: Paeniclostridium_sordellii_CBA7122__.RAST.CDS.2987

2. Guanine Phosphoribosyltransferase, EC 2.4.2.22, 2.4.2.7, 2.4.2.8
   Guanine + 5-Phospho-alpha-D-ribose 1-diphosphate -> GMP + Diphosphate  (cytoplasm)
   Genes: Paeniclostridium_sordellii_CBA7122__.RAST.CDS.307 or Paeniclostridium_sordellii_CBA7122__.RAST.CDS.2942

3. Hypoxanthine Phosphoribosyltransferase (Hypoxanthine), EC 2.4.2.8
   Hypoxanthine + 5-Phospho-alpha-D-ribose 1-diphosphate -> IMP + Diphosphate  (cytoplasm)
   Genes: Paeniclostridium_sordellii_CBA7122__.RAST.CDS.307 or Paeniclostridium_sordellii_CBA7122__.RAST.CDS.2942

4. uracil phosphoribosyltransferase, EC 2.4.2.9
   5-Phospho-alpha-D-ribose 1-diphosphate + uracil -> Diphosphate + UMP  (cytoplasm)
   Genes: Paeniclostridium_sordellii_CBA7122__.RAST.CDS.2868 and (Paeniclostridium_sordellii_CBA7122__.RAST.CDS.2868 or Paeniclostridium_sordellii_CBA7122__.RAST.CDS.187)

Subsystem: Nucleotide salvage pathway